Organism: Cucumis melo
Source: MuskmelonCyc enzyme list, placed on PMN pathways by enzyme name (computationally predicted pathway/genome database)

Reaction steps:
1. D-glucopyranose 6-phosphate + NADP+ => 6-phospho D-glucono-1,5-lactone + NADPH + H+ (EC 1.1.1.49)
   enzyme: NADP+-dependent glucose-6-phosphate dehydrogenase, encoded by MELO3C008985.2, MELO3C003280.2, MELO3C004159.2
2. 6-phospho D-glucono-1,5-lactone + H2O => H+ + D-gluconate 6-phosphate (EC 3.1.1.31)
   enzyme: 6-phosphogluconolactonase, encoded by MELO3C005909.2, MELO3C005910.2, MELO3C012159.2
3. D-gluconate 6-phosphate + NADP+ => D-ribulose 5-phosphate + CO2 + NADPH (EC 1.1.1.44)
   enzyme: 6-phosphogluconate dehydrogenase, decarboxylating, encoded by MELO3C026301.2, MELO3C026309.2, MELO3C032501.2, MELO3C016317.2, MELO3C022063.2, MELO3C010578.2

Genes (12): MELO3C008985.2, MELO3C003280.2, MELO3C004159.2, MELO3C005909.2, MELO3C005910.2, MELO3C012159.2, MELO3C026301.2, MELO3C026309.2, MELO3C032501.2, MELO3C016317.2, MELO3C022063.2, MELO3C010578.2

The pathway described above is: pentose phosphate pathway (oxidative branch) I

Identifier: OXIDATIVEPENT-PWY
Pathway class: Pentose Phosphate Pathways
Part of: pentose phosphate pathway
Linked pathways: D-ribulose 5-phosphate -> pentose phosphate pathway (non-oxidative branch); D-gluconate 6-phosphate -> Entner-Doudoroff shunt
Evidence in the reference record: experimental

Summary (from the reference record of this pathway):
General Information: The pentose phosphate pathway is an alternative way of oxidizing glucose. This oxidation is coupled with NADPH synthesis. The pathway has two primary reaction sequences: the pentose phosphate pathway (oxidative branch) I and the pentose phosphate pathway (non-oxidative branch). In the former (the branch represented here), β-D-glucose 6-phosphate is oxidized to D-ribulose 5-phosphate; this step is the source of reducing equivalents for biosynthesis reactions in the shape of NADPH. The subsequent non-oxidative portion represents a series of transaldolase and transketolase reactions, in which D-ribulose 5-phosphate is converted into β-D-fructofuranose 6-phosphate and D-glyceraldehyde 3-phosphate. As a result this pathway is a source of reducing power and is also important for the conversion of hexoses to pentoses. This pathway is usually understood to be cytosolic. However, it was shown in spinach that the complete set of pentose phosphate pathway enzymes could be found in the chloroplasts of leaf cells, whereas only enzymes covering the first two steps of the pathway could be found in the cytosol [PMID 12228497].
